EMBL GEMs Desulfonatronospira thiodismutans ASO3 1: Riboflavin metabolism
Organism: Desulfonatronospira thiodismutans ASO3 1
3 reactions and 2 genes.
The model file names no subsystems; reactions are grouped by the subsystem or pathway that their identifiers have in BiGG, VMH, KEGG or MetaCyc, so a group may be only a fragment of its pathway.

reaction | equation | compartment | EC | gene rule | PMID
ACP1 FMN | FMN + H2O -> Phosphate + Riboflavin | cytosol | 3.1.3.2 | WP_008871131.1 | -
GTP cyclohydrolase II | GTP + 3 H2O -> Formate + 2 H+ + Diphosphate + 2 5 Diamino 6 hydroxy 4 5 phosphoribosylamino pyrimidine | cytosol | - | - | -
Diaminohydroxyphosphoribosylaminopyrimidine deaminase | H+ + H2O + 2 5 Diamino 6 hydroxy 4 5 phosphoribosylamino pyrimidine -> 5-Amino-6-(5'-phosphoribosylamino)uracil + Ammonium | cytosol | - | WP_050775188.1 | -

Genes: WP_008871131.1, WP_050775188.1